Organism: Streptomyces diastatochromogenes. Proteins placed by automatic annotation (unreviewed entries).

Other members. Genes: BEK98_08180 (A0A233ST97)

Pathway: acetoin degradation (ketone degradation) in Streptomyces diastatochromogenes.
